DTTP biosynthesis in Formicarius rufipectus

Class: Pyrimidine metabolism. Proteins placed by automatic annotation (unreviewed entries).

Member: thymidylate synthase (EC 2.1.1.45). Genes: Tyms (FORRUF_R08429, A0A7L0NQ86)
  dUMP + (6R)-5,10-methylene-5,6,7,8-tetrahydrofolate = 7,8-dihydrofolate + dTMP [RHEA:12104]
